AGORA2 Lactobacillus ingluviei str Autruche 4: Tetrahydrobiopterin metabolism
Organism: Lactobacillus ingluviei str Autruche 4
3 reactions and 3 genes.
Reactions are grouped by the subsystem they have in other AGORA2 strains.

1. 6, 7-Dihydropteridine Reductase (DHPR), EC 1.5.1.34
   6,7-dihydrobiopterin + H+ + NADH → NAD+ + 5,6,7,8-tetrahydrobiopterin  (cytoplasm)
   Genes: BN54_RS08965 or BN54_RS08700
   MetaNetX MNXR97436

2. GTP Cyclohydrolase I (GTPCI), EC 3.5.4.16
   GTP + H2O → 7,8-dihydroneopterin 3-triphosphate(4-) + Formate + H+  (cytoplasm)
   Genes: BN54_RS03360
   Rhea 17476; KEGG R00424; MetaNetX MNXR100453

3. NADPH:6, 7-Dihydropteridine Oxidoreductase Ec:1.5.1.34 (r0398)
   6,7-dihydrobiopterin + H+ + NADPH → NADP+ + 5,6,7,8-tetrahydrobiopterin  (cytoplasm)
   Genes: BN54_RS08965 or BN54_RS08700
   MetaNetX MNXR105334

Genes: BN54_RS08965, BN54_RS08700, BN54_RS03360